One subsystem of KBase model GCF_000969645.2, a genome-scale metabolic model of Janthinobacterium sp. B9-8: 18 reactions and 16 genes.
The model file names no subsystems; reactions are grouped by the subsystem or pathway that their identifiers have in BiGG, VMH, KEGG or MetaCyc, so a group may be only a fragment of its pathway.

1. phosphoenolpyruvate:D-arabinose-5-phosphate C-(1-carboxyvinyl)transferase (phosphate-hydrolysing, 2-carboxy-2-oxoethyl-forming), EC 2.5.1.55, 4.1.2.16
   H2O + Phosphoenolpyruvate + D-Arabinose5-phosphate => Phosphate + 3-Deoxy-D-manno-octulosonate8-phosphate  (cytosol)
   Genes: VN23_RS18060 and VN23_RS06650
   KEGG R03254

2. 3-Deoxy-D-manno-octulosonate-8-phosphate 8-phosphohydrolase, EC 3.1.3.45
   H2O + 3-Deoxy-D-manno-octulosonate8-phosphate => Phosphate + KDO  (cytosol)
   Genes: VN23_RS18050 and VN23_RS18695
   KEGG R03350

3. CTP:3-deoxy-D-manno-octulosonate cytidylyltransferase, EC 2.7.7.38
   CTP + KDO => PPi + H+ + CMP-KDO  (cytosol)
   Genes: VN23_RS10270
   KEGG R03351

4. CMP-3-deoxy-D-manno-oct-2-ulosonate:(KDO)-lipid IVA 3-deoxy-D-manno-oct-2-ulosonate transferase, EC 2.4.99.13
   CMP-KDO + KDO-lipid IV(A) <=> CMP + H+ + kdo2-lipid iva  (cytosol)
   Genes: VN23_RS17795
   KEGG R06285

5. Endotoxin Synthesis (lauroyl transferase), EC 2.3.1.-, 2.3.1.241
   kdo2-lipid iva + Dodecanoyl-ACP => Lauroyl-KDO2-lipid IV(A) + ACP  (cytosol)
   Genes: VN23_RS19945 and VN23_RS19940
   KEGG R05146

6. Endotoxin Synthesis (myristoyl transferase), EC 2.3.1.-
   Lauroyl-KDO2-lipid IV(A) + Myristoyl-ACP => kdo2-lipid a + ACP  (cytosol)
   KEGG R05075

7. CMP-3-deoxy-D-manno-oct-2-ulosonate:lipid IVA 3-deoxy-D-manno-oct-2-ulosonate transferase, EC 2.4.99.12
   CMP-KDO + Lipid IV(A) <=> CMP + H+ + KDO-lipid IV(A)  (cytosol)
   Genes: VN23_RS17795
   KEGG R04658

8. (R)-3-Hydroxytetradecanoly-[acyl-carrier-protein]:UDP-N-acetyl-glucosamine 3-O-(3-hydroxytetradecanoyl)transferase, EC 2.3.1.129
   UDP-N-acetylglucosamine + H+ + HMA => UDP-3-O-(beta-hydroxymyristoyl)-N-acetylglucosamine + ACP  (cytosol)
   Genes: VN23_RS05970
   KEGG R04567

9. UDP-3-O-[(3R)-3-hydroxymyristoyl]-N-acetylglucosamine amidohydrolase, EC 3.5.1.108
   H2O + UDP-3-O-(beta-hydroxymyristoyl)-N-acetylglucosamine <=> Acetate + UDP-3-O-(beta-hydroxymyristoyl)-D-glucosamine  (cytosol)
   Genes: VN23_RS16245
   KEGG R04587

10. (3R)-3-hydroxymyristoyl-[acyl-carrier protein]:UDP-3-O-[(3R)-3-hydroxymyristoyl]-alpha-D-glucosamine N-acetyltransferase, EC 2.3.1.191
   UDP-3-O-(beta-hydroxymyristoyl)-D-glucosamine + HMA => UDP-2,3-bis(3-hydroxytetradecanoyl)glucosamine + ACP  (cytosol)
   Genes: VN23_RS05960
   KEGG R04550

11. UDP-2,3-bis(3-hydroxytetradecanoyl)glucosamine:2,3-bis-(3-hydroxytetradecanoyl)-alpha-D-glucosaminyl-1-phosphate 2,3-bis(3-hydroxytetradecanoyl)-glucosaminyltransferase, EC 2.4.1.182
   UDP-2,3-bis(3-hydroxytetradecanoyl)glucosamine + Lipid X <=> UDP + Lipid A disaccharide  (cytosol)
   Genes: VN23_RS05975
   KEGG R04606

12. ATP:2,3,2',3'-tetrakis(3-hydroxytetradecanoyl)-D-glucosaminyl-beta-D-1,6-glucosaminyl-alpha-phosphate 4-O'-phosphotransferase, EC 2.7.1.130
   ATP + Lipid A disaccharide <=> ADP + H+ + Lipid IV(A)  (cytosol)
   Genes: VN23_RS10280
   KEGG R04657

13. UDP-2,3-bis[(3R)-3-hydroxymyristoyl]-alpha-D-glucosamine 2,3-bis[(3R)-3-hydroxymyristoyl]-beta-D-glucosaminyl 1-phosphate phosphohydrolase, EC 3.6.1.54
   H2O + UDP-2,3-bis(3-hydroxytetradecanoyl)glucosamine => 2 H+ + UMP + Lipid X  (cytosol)
   Genes: VN23_RS14450
   KEGG R04549

14. D-glycero-beta-D-manno-heptose-7-phosphate aldose-ketose-isomerase, EC 5.3.1.28
   Sedoheptulose7-phosphate => D-Glycero-D-manno-heptose7-phosphate  (cytosol)
   KEGG R09768

15. ATP:D-glycero-beta-D-manno-heptose 7-phosphate 1-phosphotransferase, EC 2.7.1.167
   ATP + D-Glycero-D-manno-heptose7-phosphate => ADP + H+ + D-Glycero-D-manno-heptose1-7-bisphosphate  (cytosol)
   KEGG R05646

16. D-glycero-beta-D-manno-heptose 1,7-bisphosphate 7-phosphohydrolase, EC 3.1.3.82
   H2O + D-Glycero-D-manno-heptose1-7-bisphosphate => Phosphate + D-Glycero-D-manno-heptose1-phosphate  (cytosol)
   Genes: VN23_RS19190
   KEGG R05647

17. ATP:D-glycero-beta-D-manno-heptose 1-phosphate adenylyltransferase, EC 2.7.7.70
   ATP + D-Glycero-D-manno-heptose1-phosphate => PPi + ADP-D-glycero-D-manno-heptose  (cytosol)
   KEGG R05644

18. ADP-D-glycero-D-manno-heptose 6-epimerase, EC 5.1.3.20
   ADP-D-glycero-D-manno-heptose <=> ADP-L-glycero-D-manno-heptose  (cytosol)
   Genes: VN23_RS06035
   KEGG R05176

Genes: VN23_RS10280, VN23_RS18060, VN23_RS06650, VN23_RS18050, VN23_RS18695, VN23_RS19190, VN23_RS05975, VN23_RS05960, VN23_RS16245, VN23_RS10270, VN23_RS19945, VN23_RS19940, VN23_RS17795, VN23_RS05970, VN23_RS14450, VN23_RS06035

Subsystem: Lipopolysaccharide biosynthesis